RNA biosynthesis > transcriptional regulation > bZIP  transcription factor superfamily > TGA transcription factor activity > transcriptional co-activator (BOP)
Cardamine hirsuta, MapMan bin assignment (PLAZA 5.0)

Identifier: 15.5.4.4.2
Parent bin: RNA biosynthesis > transcriptional regulation > bZIP  transcription factor superfamily > TGA transcription factor activity

Genes assigned to this bin (2):
- CARHR136490
- CARHR167310
